Carbohydrate-active enzymes of one genome, by CAZy family (locus or protein name [GenBank protein]).
Glycoside Hydrolases (GH) in 12 proteins; GlycosylTransferases (GT) in 10 proteins; Carbohydrate Esterases (CE) in 2 proteins; Carbohydrate-Binding Modules (CBM) in 3 proteins

GH1
  N2K99_13530 [UWX84479.1]
GH3
  N2K99_03225 [UWX85583.1]
GH13
  N2K99_07970 [UWX86435.1]
  N2K99_11585 [UWX84128.1]
  N2K99_02365 (TreS) [UWX85429.1]
  N2K99_02360 [UWX85428.1]
GH15
  N2K99_00685 [UWX85129.1]
GH38
  N2K99_07490 [UWX86346.1]
GH184
  N2K99_18135 [UWX86762.1]
  N2K99_12245 [UWX84247.1]
GT2
  N2K99_11680 [UWX84144.1]
  N2K99_11290 [UWX84073.1]
  N2K99_13280 [UWX84433.1]
GT4
  N2K99_09265 [UWX86595.1]
  N2K99_11700 [UWX84148.1]
GT20
  N2K99_02450 [UWX85440.1]
GT87
  N2K99_15035 [UWX84749.1]
GT119
  N2K99_06360 (FtsW) [UWX86132.1]
  N2K99_00115 [UWX85030.1]
GTnc
  N2K99_08130 [UWX86465.1]
CE9
  N2K99_11215 [UWX84058.1]
CE14
  N2K99_04415 (McA) [UWX85792.1]
CBM48+GH13
  N2K99_02350 (GlgX) [UWX85426.1]
CBM50
  N2K99_08020 [UWX86445.1]
CBM50+CBM50+CBM50+GH23
  N2K99_17035 [UWX87056.1]

The entry described above is Arthrobacter sp. zg-Y1110.